Protein sumoylation in Neurospora tetrasperma FGSC 2508

Class: Protein modification. Proteins placed by automatic annotation (unreviewed entries).

Other members. Genes: NEUTE1DRAFT_100519 (F8MLJ5), NEUTE1DRAFT_123449 (F8MP85), NEUTE1DRAFT_124763 (F8MXQ7)
